Organism: Sphingomonas gei. Proteins placed by automatic annotation (unreviewed entries).

Sub-pathway: heme O from protoheme
Step 1 of 1: heme o synthase (EC 2.5.1.141). Genes: ctaB (E5A73_12080, A0A4S1XDL0)
  heme b + (2E,6E)-farnesyl diphosphate + H2O = Fe(II)-heme o + diphosphate [RHEA:28070]

Pathway: heme O biosynthesis (porphyrin-containing compound metabolism) in Sphingomonas gei.
